Organism: Lonicera japonica
Source: MapMan bin assignment (PLAZA 5.0)

Genes assigned to this bin (3):
- Lj2C37G1
- Lj3C919G2
- Lj1A1060G23

MapMan bin: DNA damage response > nucleotide excision repair (NER) > transcription-coupled nucleotide excision repair (TC-NER) > deubiquitinase (UBP12-13)
Identifier: 14.6.2.3
Parent bin: DNA damage response > nucleotide excision repair (NER) > transcription-coupled nucleotide excision repair (TC-NER)
